Cytoskeleton > microtubular network > microtubule Tubulin heterodimer formation
Ostreococcus lucimarinus, MapMan bin assignment (Mercator4 X4, Ensembl Plants 39)

Identifier: 20.1.2
Parent bin: Cytoskeleton > microtubular network
Child terms with annotated genes: Cytoskeleton > microtubular network > microtubule Tubulin heterodimer formation > gamma-Tubulin ring complex (gamma-TuRC) (4); Cytoskeleton > microtubular network > microtubule Tubulin heterodimer formation > GIP1 accessory component (1); Cytoskeleton > microtubular network > microtubule Tubulin heterodimer formation > PLP3 CCT-interacting tubulin folding cofactor (1)

Cytoskeleton > microtubular network > microtubule Tubulin heterodimer formation > gamma-Tubulin ring complex (gamma-TuRC) (4):
- OSTLU_14999 (hypothetical protein)
- OSTLU_31283 (hypothetical protein)
- OSTLU_35149 (predicted protein)
- TubG (gamma tubulin)

Cytoskeleton > microtubular network > microtubule Tubulin heterodimer formation > GIP1 accessory component (1):
- OSTLU_42965 (hypothetical protein)

Cytoskeleton > microtubular network > microtubule Tubulin heterodimer formation > PLP3 CCT-interacting tubulin folding cofactor (1):
- OSTLU_33850 (predicted protein)
